Pentose phosphate pathway in Rhodobacter aestuarii

Class: Carbohydrate degradation. Proteins placed by automatic annotation (unreviewed entries).

Sub-pathway: D-ribose 5-phosphate from D-ribulose 5-phosphate (non-oxidative stage)
Step 1 of 1: ribose-5-phosphate isomerase (EC 5.3.1.6). Genes: rpiA (SAMN05421580_108101, A0A1N7NRM1)
  aldehydo-D-ribose 5-phosphate = D-ribulose 5-phosphate [RHEA:14657]

Sub-pathway: D-glyceraldehyde 3-phosphate and beta-D-fructose 6-phosphate from D-ribose 5-phosphate and D-xylulose 5-phosphate (non-oxidative stage)
Step 2 of 3: transaldolase (EC 2.2.1.2). Genes: tal (SAMN05421580_11326, A0A1N7Q568)
  D-sedoheptulose 7-phosphate + D-glyceraldehyde 3-phosphate = D-erythrose 4-phosphate + beta-D-fructose 6-phosphate [RHEA:17053]

Sub-pathway: D-ribulose 5-phosphate from D-glucose 6-phosphate (oxidative stage)
Step 1 of 3: glucose-6-phosphate dehydrogenase (NADP(+)) (EC 1.1.1.49); glucose-6-phosphate dehydrogenase [NAD(P)(+)] (EC 1.1.1.363). Genes: zwf (SAMN05421580_106144, A0A1N7MRT3)
  D-glucose 6-phosphate + NADP(+) = 6-phospho-D-glucono-1,5-lactone + NADPH + H(+) [RHEA:15841]
Step 2 of 3: 6-phosphogluconolactonase (EC 3.1.1.31). Genes: pgl (SAMN05421580_106143, A0A1N7MSL3)
  6-phospho-D-glucono-1,5-lactone + H2O = 6-phospho-D-gluconate + H(+) [RHEA:12556]

Not placed at a step:
Other members. Genes: SAMN05421580_11099 (A0A1N7PL54)
